AGORA2 Yersinia rohdei ATCC 43380: Pyrimidine catabolism
Organism: Yersinia rohdei ATCC 43380
15 reactions and 12 genes.

reaction | equation | compartment | EC | gene rule | PMID
Cytosine Deaminase | cytosine + H2O + H+ => Ammonium + uracil | cytosol | 3.5.4.1 | g.2092.peg.689 | -
Pyrimidine-Nucleoside Phosphorylase (Uracil) | phosphate + Uridine <=> alpha-D-Ribose 1-phosphate + uracil | cytosol | 2.4.2.2, 2.4.2.3 | g.2092.peg.458 | -
dCTP aminohydrolase (dUMP-forming) | dCTP + 2 H2O => dUMP + Ammonium + Diphosphate | cytosol | - | g.2092.peg.3656 | -
5-Nucleotidase (dUMP) | dUMP + H2O => Deoxyuridine + phosphate | cytosol | 3.1.3.5, 3.1.3.89 | (g.2092.peg.36 or g.2092.peg.2199) or g.2092.peg.633 | -
Dihydropyrimidinase (5, 6-Dihydrouracil) | 5,6-dihydrouracil + H2O => N-carbamoyl-beta-alaninate + H+ | cytosol | 3.5.2.2 | g.2092.peg.1862 or g.2092.peg.2969 | -
Dihydropyrimidinase (Dihydrothymine) | 5,6-dihydrothymine + H2O => 3-Ureidoisobutyrate + H+ | cytosol | 3.5.2.2 | g.2092.peg.1862 or g.2092.peg.2969 | -
DUTP Diphosphatase | dUTP + H2O => dUMP + H+ + Diphosphate | cytosol | 3.6.1.-, 3.6.1.23, 3.6.1.9 | g.2092.peg.53 or g.2092.peg.658 | -
5-Methylcytosine aminohydrolase | 5-Methylcytosine + H2O + H+ => Ammonium + Thymine | cytosol | 3.5.4.1 | g.2092.peg.689 | -
Thymidine Phosphorylase | phosphate + Thymidine <=> 2-Deoxy-D-ribose 1-phosphate + Thymine | cytosol | 2.4.2.2, 2.4.2.4 | g.2092.peg.2615 | -
5-Nucleotidase (UMP) | H2O + UMP => phosphate + Uridine | cytosol | 3.1.3.5 | g.2092.peg.36 or g.2092.peg.2199 | -
5-Nucleotidase (dCMP) | dCMP + H2O => Deoxycytidine + phosphate | cytosol | 3.1.3.5, 3.1.3.89 | g.2092.peg.36 or g.2092.peg.2199 | -
Deoxycytidine Deaminase | Deoxycytidine + H2O + H+ => Deoxyuridine + Ammonium | cytosol | 3.5.4.5 | g.2092.peg.3656 or g.2092.peg.291 | -
5-Nucleotidase (CMP) | CMP + H2O => Cytidine + phosphate | cytosol | 3.1.3.5, 3.1.3.91 | g.2092.peg.36 or g.2092.peg.2199 | -
Cytidine Deaminase | Cytidine + H2O + H+ => Ammonium + Uridine | cytosol | 3.5.4.5 | g.2092.peg.3656 or g.2092.peg.291 | -
5-Nucleotidase (dTMP) | dTMP + H2O => phosphate + Thymidine | cytosol | 3.1.3.35, 3.1.3.5, 3.1.3.89 | g.2092.peg.36 or g.2092.peg.2199 | -

Genes: g.2092.peg.689, g.2092.peg.3656, g.2092.peg.291, g.2092.peg.1862, g.2092.peg.2969, g.2092.peg.53, g.2092.peg.658, g.2092.peg.36, g.2092.peg.2199, g.2092.peg.633, g.2092.peg.458, g.2092.peg.2615